Early-Onset Progressive Encephalopathy with Brain Edema and/or Leukoencephalopathy 2
Mus musculus, Rat Genome Database disease ontology annotations

An autosomal recessive severe neurometabolic disorder characterized by rapidly progressive neurologic deterioration that is usually associated with a febrile illness. (OMIM)

Identifier: DOID:9001541
Synonyms: NAD(P)HX DEHYDRATASE DEFICIENCY; NAXD-RELATED CONDITION; PEBEL2
Parent terms: is a Early-Onset Progressive Encephalopathy with Brain Edema and/or Leukoencephalopathy
Evidence codes: ISO sequence orthology

Genes annotated directly (1):
- Naxd (NAD(P)HX dehydratase): ISO from OMIM; ISO from ClinVar PMID:25741868
